L-tryptophan biosynthesis in Salegentibacter agarivorans

Class: Amino-acid biosynthesis. Proteins placed by automatic annotation (unreviewed entries).

Sub-pathway: L-tryptophan from chorismate
Step 2 of 5: anthranilate phosphoribosyltransferase (EC 2.4.2.18). Genes: trpD (SAMN04488033_10194, A0A1I2JZD9)
  N-(5-phospho-beta-D-ribosyl)anthranilate + diphosphate = 5-phospho-alpha-D-ribose 1-diphosphate + anthranilate [RHEA:11768]
Step 3 of 5: phosphoribosylanthranilate isomerase (EC 5.3.1.24). Genes: trpF (SAMN04488033_10192, A0A1I2JW49)
  N-(5-phospho-beta-D-ribosyl)anthranilate = 1-(2-carboxyphenylamino)-1-deoxy-D-ribulose 5-phosphate [RHEA:21540]
Step 4 of 5: indole-3-glycerol-phosphate synthase (EC 4.1.1.48). Genes: trpC (SAMN04488033_10193, A0A1I2JZX6)
  1-(2-carboxyphenylamino)-1-deoxy-D-ribulose 5-phosphate + H(+) = (1S,2R)-1-C-(indol-3-yl)glycerol 3-phosphate + CO2 + H2O [RHEA:23476]
Step 5 of 5: tryptophan synthase (EC 4.2.1.20). Genes: trpA (SAMN04488033_10190, A0A1I2JVY8), trpB (SAMN04488033_10191, A0A1I2JVZ7)
  (1S,2R)-1-C-(indol-3-yl)glycerol 3-phosphate + L-serine = D-glyceraldehyde 3-phosphate + L-tryptophan + H2O [RHEA:10532]
